# Phagosome - Geotrypetes seraphini (Gaboon caecilian)
KEGG pathway gsh04145
Organism: Geotrypetes seraphini (Gaboon caecilian) (Eukaryotes > Animals > Amphibians > Gymnophiona)
Derived from the reference map by orthology, which does not show that the pathway is active here.
Class: Cellular Processes > Transport and catabolism

Interactions and regulation (reference wiring, genes placed by orthology)
* Key: -> activation, -| inhibition, => induced expression, =| repressed expression, --- binding, -+- dissociation, ..> indirect effect, -/- lost interaction, ... state change.
* the complex of EEA1 + RAB5A group (RAB5A, RAB5B, RAB5C, 117361507 [RAB5B]) --- PIK3C3
* the complex of DYNC1H1 group (DYNC1H1, DYNC2H1, DYNC1I1, DYNC1I2, DYNC1LI1, DYNC1LI2) + RAB7A/RAB7B/117349240 [RAB7A] + RILP --- the complex of TUBA3E + TUBB group (TUBB, TUBB4A, TUBB6, TUBB3, TUBB4B, TUBB1, 117355794 [TUBB], 117368692 [TUBB])
* TUBA3E --- TUBB group

Genes
* PIK3C3 (117356052): phosphatidylinositol 3-kinase catalytic subunit type 3 [K00914; EC 2.7.1.137]
* PIKFYVE (117361584): 1-phosphatidylinositol 3-phosphate 5-kinase isoform X1 [K00921; EC 2.7.1.150]
* PIK3CD (117349335): phosphatidylinositol 4,5-bisphosphate 3-kinase catalytic subunit delta isoform isoform X5 [K00922; EC 2.7.1.153]
* 117350584: phosphatidylinositol 4,5-bisphosphate 3-kinase catalytic subunit alpha isoform-like isoform X1 [K00922; EC 2.7.1.153]
* PIK3CB (117366522): phosphatidylinositol 4,5-bisphosphate 3-kinase catalytic subunit beta isoform [K00922; EC 2.7.1.153]
* PIK3CA (117366656): phosphatidylinositol 4,5-bisphosphate 3-kinase catalytic subunit alpha isoform isoform X1 [K00922; EC 2.7.1.153]
* 117349041: alkaline phosphatase-like [K01077; EC 3.1.3.1]
* 117349126: alkaline phosphatase-like [K01077; EC 3.1.3.1]
* 117367040: intestinal-type alkaline phosphatase-like [K01077; EC 3.1.3.1]
* 117349593: granzyme H-like [K01319; EC 3.4.21.20]
* 117365828: neutrophil elastase-like [K01350; EC 3.4.21.76]
* CTSB (117356383): cathepsin B [K01363; EC 3.4.22.1]
* 117347998: ervatamin-C-like [K01365; EC 3.4.22.15]
* 117348031: ervatamin-B-like [K01365; EC 3.4.22.15]
* 117348427: cathepsin L1-like [K01365; EC 3.4.22.15]
* CTSL (117351810): procathepsin L [K01365; EC 3.4.22.15]
* 117364431: cathepsin L1-like isoform X1 [K01365; EC 3.4.22.15]
* CTSS (117350278): cathepsin S [K01368; EC 3.4.22.27]
* CTSK (117350538): cathepsin K isoform X1 [K01371; EC 3.4.22.38]
* 117350800: cathepsin K-like [K01371; EC 3.4.22.38]
* CTSD (117352020): cathepsin D [K01379; EC 3.4.23.5]
* MMP9 (117345817): matrix metalloproteinase-9 [K01403; EC 3.4.24.35]
* DNM1 (117367858): dynamin-1 isoform X4 [K01528; EC 3.6.5.5]
* DNM3 (117367917): dynamin-3 isoform X1 [K01528; EC 3.6.5.5]
* ATP6V1H (117353543): V-type H+-transporting ATPase subunit H [K02144]
* 117350568: V-type proton ATPase catalytic subunit A-like [K02145; EC 7.1.2.2]
* ATP6V1A (117359358): V-type proton ATPase catalytic subunit A [K02145; EC 7.1.2.2]
* ATP6V0D2 (117355448): V-type H+-transporting ATPase subunit d [K02146]
* 117359286: V-type H+-transporting ATPase subunit d [K02146]
* ATP6V1B1 (117355384): V-type H+-transporting ATPase subunit B [K02147]
* ATP6V1B2 (117362529): V-type H+-transporting ATPase subunit B [K02147]
* ATP6V1C1 (117354425): V-type H+-transporting ATPase subunit C [K02148]
* ATP6V1C2 (117357929): V-type H+-transporting ATPase subunit C [K02148]
* ATP6V1D (117363807): V-type H+-transporting ATPase subunit D [K02149]
* ATP6V1E1 (117363660): V-type H+-transporting ATPase subunit E [K02150]
* ATP6V1F (117367306): V-type H+-transporting ATPase subunit F [K02151]
* ATP6V1G3 (117346508): V-type H+-transporting ATPase subunit G [K02152]
* ATP6V1G2 (117346831): V-type H+-transporting ATPase subunit G [K02152]
* ATP6V1G1 (117368697): V-type H+-transporting ATPase subunit G [K02152]
* ATP6V0E1 (117351788): V-type H+-transporting ATPase subunit e [K02153]
* 117359518: V-type H+-transporting ATPase subunit e [K02153]
* ATP6V0A1 (117347853): V-type H+-transporting ATPase subunit a [K02154]
* TCIRG1 (117348420): V-type H+-transporting ATPase subunit a [K02154]
* ATP6V0A4 (117364115): V-type H+-transporting ATPase subunit a [K02154]
* ATP6V0A2 (117364640): V-type H+-transporting ATPase subunit a [K02154]
* ATP6V0C (117369415): V-type H+-transporting ATPase 16kDa proteolipid subunit [K02155]
* PIK3R3 (117346336): phosphatidylinositol 3-kinase regulatory subunit gamma isoform X2 [K02649]
* PIK3R1 (117353683): phosphatidylinositol 3-kinase regulatory subunit alpha isoform X1 [K02649]
* PIK3R2 (117365925): phosphatidylinositol 3-kinase regulatory subunit beta isoform X1 [K02649]
* ATP6V0B (117346764): V-type H+-transporting ATPase 21kDa proteolipid subunit [K03661]
* ATP6AP1 (117349369): V-type H+-transporting ATPase S1 subunit [K03662]
* 117366379: V-type H+-transporting ATPase S1 subunit [K03662]
* C3 (117350068): complement C3 [K03990]
* 117359057: mannose-binding protein-like isoform X1 [K03991]
* 117359742: mannose-binding protein-like [K03991]
* 117360052: mannose-binding protein-like [K03991]
* 117347550: complement receptor type 1-like [K04011]
* RAC1 (117369149): ras-related C3 botulinum toxin substrate 1 isoform X1 [K04392]
* 117364549: dynactin subunit 1-like isoform X1 [K04648]
* 117364589: dynactin subunit 1-like isoform X1 [K04648]
* THBS3 (117350760): thrombospondin-3 [K04659]
* THBS4 (117353587): thrombospondin-4 [K04659]
* THBS2 (117357029): thrombospondin-2 [K04659]
* COMP (117365586): cartilage oligomeric matrix protein [K04659]
* CFTR (117367004): cystic fibrosis transmembrane conductance regulator [K05031; EC 5.6.1.6]
* TAP1 (117349879): antigen peptide transporter 1 isoform X1 [K05653; EC 7.4.2.14]
* TAP2 (117349880): antigen peptide transporter 2 isoform X1 [K05654; EC 7.4.2.14]
* ITGB1 (117354278): integrin beta-1 isoform X1 [K05719]
* SYK (117352405): tyrosine-protein kinase SYK isoform X1 [K05855; EC 2.7.10.2]
* CD36 (117366818): platelet glycoprotein 4 isoform X1 [K06259]
* 117347089: integrin alpha-M-like [K06461]
* ITGB2 (117361082): integrin beta-2 [K06464]
* ITGA2 (117354276): integrin alpha-2 isoform X1 [K06481]
* ITGA5 (117357059): integrin alpha-5 [K06484]
* ITGAV (117361075): integrin alpha-V [K06487]
* ITGB3 (117347706): integrin beta-3 [K06493]
* CD63 (117357321): CD63 antigen [K06497]
* LAMP2 (117360615): lysosome-associated membrane glycoprotein 2 isoform X1 [K06528]
* LAMP1 (117362774): lysosome-associated membrane glycoprotein 1 [K06528]
* MRC2 (117347423): C-type mannose receptor 2 isoform X1 [K06560]
* MRC1 (117354921): LOW QUALITY PROTEIN: macrophage mannose receptor 1 [K06560]
* PLA2R1 (117360588): secretory phospholipase A2 receptor isoform X1 [K06560]
* 117358200: low affinity immunoglobulin epsilon Fc receptor-like isoform X1 [K06563]
* ITGB5 (117360944): integrin beta-5 [K06588]
* 117350101: major histocompatibility complex class I-related gene protein-like [K06751]
* 117349571: HLA class II histocompatibility antigen, DM alpha chain [K06752]
* 117350541: H-2 class II histocompatibility antigen, E-S beta chain-like [K06752]
* 117350579: HLA class II histocompatibility antigen, DM beta chain [K06752]
* SEC61G (117353860): protein transport protein Sec61 subunit gamma [K07342]
* TUBA3E (117349615): tubulin alpha-3E chain isoform X1 [K07374]
* TUBB (117346094): tubulin beta [K07375]
* TUBB4A (117350130): tubulin beta [K07375]
* TUBB6 (117355481): tubulin beta [K07375]
* 117355794: tubulin beta [K07375]
* TUBB3 (117359449): tubulin beta [K07375]
* TUBB4B (117367535): tubulin beta [K07375]
* 117368692: tubulin beta [K07375]
* TUBB1 (117369012): tubulin beta [K07375]
* RAC2 (117355211): Ras-related C3 botulinum toxin substrate 2 [K07860]
* RAB27A (117348328): ras-related protein Rab-27A [K07885]
* RAB27B (117355488): ras-related protein Rab-27B [K07886]
* RAB5A (117353992): ras-related protein Rab-5A [K07887]
* RAB5B (117356411): ras-related protein Rab-5B [K07888]
* 117361507: ras-related protein Rab-5B-like [K07888]
* RAB5C (117347263): ras-related protein Rab-5C [K07889]
* 117349240: ras-related protein Rab-7a-like isoform X1 [K07897; EC 3.6.5.2]
* RAB7A (117351131): ras-related protein Rab-7a [K07897; EC 3.6.5.2]
* RAB7B (117347787): ras-related protein Rab-7b isoform X1 [K07898]
* CYBA (117358819): cytochrome b-245 light chain [K08009]
* NCF2 (117346015): neutrophil cytosol factor 2 [K08010]
* NCF1 (117349151): neutrophil cytosol factor 1 isoform X1 [K08011]
* NCF4 (117355331): neutrophil cytosol factor 4 [K08012]
* CANX (117351631): LOW QUALITY PROTEIN: calnexin [K08054]
* 117346395: calreticulin [K08057]
* CALR (117350728): calreticulin [K08057]
* CALR3 (117365731): calreticulin [K08057]
* PIK3R4 (117353744): phosphoinositide 3-kinase regulatory subunit 4 isoform X1 [K08333; EC 2.7.11.1]
* BECN1 (117347321): beclin-1 isoform X1 [K08334]
* ATG12 (117368148): ubiquitin-like protein ATG12 [K08336]
* ATG7 (117351048): ubiquitin-like modifier-activating enzyme ATG7 isoform X1 [K08337]
* ATG5 (117358137): autophagy protein 5 [K08339]
* GABARAP (117350112): gamma-aminobutyric acid receptor-associated protein [K08341]
* GABARAPL1 (117350907): gamma-aminobutyric acid receptor-associated protein-like 1 [K08341]
* 117352132: gamma-aminobutyric acid receptor-associated protein-like [K08341]
* GABARAPL2 (117359176): gamma-aminobutyric acid receptor-associated protein-like 2 isoform X1 [K08341]
* ATG4C (117346018): cysteine protease ATG4C isoform X1 [K08342; EC 3.4.22.-]
* ATG4D (117350298): cysteine protease ATG4D [K08342; EC 3.4.22.-]
* ATG4A (117360565): cysteine protease ATG4A isoform X1 [K08342; EC 3.4.22.-]
* ATG4B (117366369): cysteine protease ATG4B isoform X1 [K08342; EC 3.4.22.-]
* ATG3 (117362279): ubiquitin-like-conjugating enzyme ATG3 [K08343]
* STX7 (117357083): syntaxin-7 [K08488]
* STX18 (117362643): syntaxin-18 isoform X1 [K08492]
* SNAP23 (117363623): synaptosomal-associated protein 23 [K08508]
* VAMP7 (117361090): vesicle-associated membrane protein 7 [K08515]
* 117346027: vesicle-trafficking protein SEC22b-B-like [K08517]
* SEC22B (117346377): vesicle-trafficking protein SEC22b isoform X1 [K08517]
* SEC61B (117353562): protein transport protein Sec61 subunit beta [K09481]
* COLEC12 (117355996): collectin-12 [K10062]
* COLEC11 (117356993): collectin-11 isoform X1 [K10066]
* 117359321: pulmonary surfactant-associated protein A-like [K10067]
* 117359627: pulmonary surfactant-associated protein D-like [K10068]
* 117359741: pulmonary surfactant-associated protein D-like [K10068]
* M6PR (117350017): cation-dependent mannose-6-phosphate receptor [K10089]
* 117350471: toll-like receptor 2 [K10159]
* CD14 (117351709): monocyte differentiation antigen CD14 [K10159]
* TLR2 (117358950): toll-like receptor 2 isoform X1 [K10159]
* TLR4 (117367365): toll-like receptor 4 [K10160]
* 117361898: toll-like receptor 1 [K10169]
* 117361903: toll-like receptor 1 [K10169]
* DYNC1H1 (117364310): dynein cytoplasmic 1 heavy chain [K10413]
* DYNC2H1 (117362117): dynein cytoplasmic 2 heavy chain [K10414]
* DYNC1I1 (117354135): dynein cytoplasmic 1 intermediate chain [K10415]
* DYNC1I2 (117360958): dynein cytoplasmic 1 intermediate chain [K10415]
* DYNC1LI1 (117353776): cytoplasmic dynein 1 light intermediate chain 1 isoform X1 [K10416]
* DYNC1LI2 (117359186): cytoplasmic dynein 1 light intermediate chain 2 [K10416]
* DYNC2LI1 (117356916): dynein cytoplasmic 2 light intermediate chain [K10417]
* DYNLL2 (117348738): dynein light chain LC8-type [K10418]
* DYNLL1 (117366166): dynein light chain LC8-type [K10418]
* DYNLRB1 (117345645): dynein light chain roadblock-type 1 [K10419]
* DYNLRB2 (117358740): dynein light chain roadblock-type 2 [K10419]
* 117356391: dynein light chain Tctex-type 1-like isoform X1 [K10420]
* 117358168: dynein light chain Tctex-type 1 [K10420]
* DCTN2 (117357140): dynactin 2 [K10424]
* DCTN3 (117356429): dynactin 3 [K10425]
* DCTN4 (117351698): dynactin 4 [K10426]
* DCTN5 (117345462): dynactin 5 [K10427]
* DCTN6 (117346177): dynactin 6 [K10428]
* MAP1LC3C (117356480): microtubule-associated protein 1 light chain 3 gamma [K10435]
* MAP1LC3B (117359425): microtubule-associated protein 1 light chain 3 beta [K10435]
* 117365603: microtubule-associated proteins 1A/1B light chain 3C-like isoform X1 [K10435]
* MAP1LC3A (117369422): microtubule-associated protein 1 light chain 3 alpha [K10435]
* MPO (117349196): myeloperoxidase [K10789; EC 1.11.2.2]
* SEC61A1 (117351250): protein transport protein Sec61 subunit alpha [K10956]
* ANPEP (117347960): aminopeptidase N isoform X1 [K11140; EC 3.4.11.2]
* 117347961: aminopeptidase N-like [K11140; EC 3.4.11.2]
* HGS (117368414): hepatocyte growth factor-regulated tyrosine kinase substrate isoform X1 [K12182]
* EEA1 (117363577): early endosome antigen 1 isoform X1 [K12478]
* NOS1 (117365575): nitric oxide synthase, brain isoform X1 [K13240; EC 1.14.13.39]
* STX4 (117360468): syntaxin-4 [K13502]
* VAMP1 (117349978): vesicle-associated membrane protein 1 isoform X1 [K13504]
* VAMP2 (117350390): vesicle-associated membrane protein 2 isoform X1 [K13504]
* VAMP3 (117349093): vesicle-associated membrane protein 3 [K13505]
* STX12 (117366116): syntaxin-12 [K13813]
* CORO1A (117361181): coronin-1A [K13882]
* RILP (117349180): rab-interacting lysosomal protein isoform X1 [K13883]
* MARCO (117361570): macrophage receptor MARCO [K13884]
* SCARB1 (117365069): scavenger receptor class B member 1 isoform X1 [K13885]
* LYZ (117363291): lysozyme C [K13915; EC 3.2.1.17]
* 117368252: serum albumin [K16141]
* ACTR1A (117358647): centractin [K16575]
* 117362031: centractin [K16575]
* ACTR10 (117364209): actin-related protein 10 [K16576]
* THBS1 (117363527): thrombospondin-1 [K16857]
* 117347076: autophagy-related protein 16-like [K17890]
* ATG16L1 (117366780): autophagy-related protein 16-1 isoform X1 [K17890]
* RUBCN (117367149): run domain Beclin-1-interacting and cysteine-rich domain-containing protein isoform X1 [K19330]
* RABGEF1 (117349348): rab5 GDP/GTP exchange factor [K20131]
* 117365255: rab5 GDP/GTP exchange factor-like isoform X1 [K20131]
* OSBPL2 (117345438): oxysterol-binding protein-related protein 2 isoform X1 [K20174]
* OSBPL1A (117355383): oxysterol-binding protein-related protein 1 isoform X1 [K20174]
* VPS11 (117347747): vacuolar protein sorting-associated protein 11 homolog isoform X1 [K20179]
* VPS16 (117360652): vacuolar protein sorting-associated protein 16 homolog isoform X1 [K20180]
* VPS18 (117364036): vacuolar protein sorting-associated protein 18 homolog isoform X1 [K20181]
* VPS33A (117365420): vacuolar protein sorting-associated protein 33A isoform X1 [K20182]
* VPS39 (117363537): vam6/Vps39-like protein [K20183]
* VPS41 (117353834): vacuolar protein sorting-associated protein 41 homolog [K20184]
* 117349632: vacuolar fusion protein MON1 homolog B-like isoform X1 [K20195]
* ATG16L2 (117361895): protein Atg16l2 isoform X1 [K20868]
* UVRAG (117362478): UV radiation resistance-associated gene protein [K21249]
* CYBB (117362603): NADPH oxidase 2 isoform X1 [K21421; EC 1.-.-.-]
* HVCN1 (117365625): voltage-gated hydrogen channel 1 [K22644]
* DNM2 (117350856): dynamin-2 isoform X1 [K23484; EC 3.6.5.5]
* 117345728: BPI fold-containing family C protein-like [K25374]
* 117351746: T-cell immunoglobulin and mucin domain-containing protein 4 [K26936]
* 117369433: vacuolar fusion protein CCZ1 homolog isoform X1 [K27045]
* GAPVD1 (117367578): GTPase-activating protein and VPS9 domain-containing protein 1 isoform X1 [K27566]
